L-cysteine biosynthesis in Paenibacillus rhizophilus

Class: Amino-acid biosynthesis. Proteins placed by automatic annotation (unreviewed entries).

Sub-pathway: L-cysteine from L-serine
Step 1 of 2: serine O-acetyltransferase (EC 2.3.1.30). Genes: cysE (EH198_23515, A0A3N9NX92)
  L-serine + acetyl-CoA = O-acetyl-L-serine + CoA [RHEA:24560]
Step 2 of 2: cysteine synthase (EC 2.5.1.47). Genes: cysK (EH198_12590, A0A3N9P6V0), cysK (EH198_10120, A0A3N9P890), cysK (EH198_04700, A0A3N9PCC8), cysK (EH198_04725, A0A3N9PF91), cysK (EH198_22085, A0A3N9PQ66)
  O-acetyl-L-serine + hydrogen sulfide = L-cysteine + acetate [RHEA:14829]
